Organism: Pseudomonas syringae pv. syringae B728a, genome GCF_000012245.1 (Gammaproteobacteria); 11 of 12 orthologous groups of one pathway present.

- ModA, ABC-type molybdate transport system, periplasmic component (COG0725): PSYR_RS14265 (WP_011267943.1, 255 aa), PSYR_RS16375 (WP_011268261.1, 259 aa)
- ModB, ABC-type molybdate transport system, permease component (COG4149): PSYR_RS14270 (WP_011267944.1, 226 aa)
- ModC, ABC-type molybdate transport system, ATPase component (COG4148): PSYR_RS14275 (WP_011267945.1, 362 aa)
- MoaA, GTP 3',8-cyclase MoaA (COG2896; EC 4.1.99.22): PSYR_RS12080 (WP_003317890.1, 332 aa)
- MoaC, Molybdenum cofactor biosynthesis enzyme MoaC (COG0315; EC 4.6.1.17): PSYR_RS05535 (WP_003341741.1, 161 aa)
- MoaE, Molybdopterin synthase catalytic subunit MoaE (COG0314; EC 2.8.1.12): PSYR_RS05545 (WP_011266803.1, 149 aa)
- MoaD, Molybdopterin synthase sulfur carrier subunit MoaD (COG1977; EC 2.8.1.12): PSYR_RS05540 (WP_004406746.1, 81 aa)
- MobA, Molybdopterin-guanine dinucleotide biosynthesis protein A (COG0746; EC 2.7.7.77): PSYR_RS11110 (WP_011267454.1, 201 aa)
- ThiF, Molybdopterin biosynthesis adenylyltransferase (COG0476; EC 2.7.7.80): PSYR_RS04935 (WP_164920445.1, 256 aa), PSYR_RS09985 (WP_011267318.1, 309 aa)
- MoeA, Molybdopterin Mo-transferase (COG0303; EC 2.10.1.1): PSYR_RS11120 (WP_011267455.1, 403 aa)
- MoaB, Molybdopterin adenylyltransferase MoaB/MogA (COG0521; EC 2.7.7.75): PSYR_RS11115 (WP_004408480.1, 179 aa)
Not found in this genome: MobB (COG1763)

Pathway or system: Molybdopterin biosynthesis.
